Hydrogen sulfide biosynthesis in Brucella rhizosphaerae

Class: Sulfur metabolism. Proteins placed by automatic annotation (unreviewed entries).

Sub-pathway: sulfite from sulfate
Step 1 of 3: sulfate adenylyltransferase (EC 2.7.7.4). Genes: cysD (CEV32_2253, A0A256F4Q1)
  sulfate + ATP + H(+) = adenosine 5'-phosphosulfate + diphosphate [RHEA:18133]
Step 1 of 3: sulfate adenylyltransferase (EC 2.7.7.4); adenylyl-sulfate kinase (EC 2.7.1.25). Genes: cysC (CEV32_2254, A0A256F4V8)
  sulfate + ATP + H(+) = adenosine 5'-phosphosulfate + diphosphate [RHEA:18133]
  adenosine 5'-phosphosulfate + ATP = 3'-phosphoadenylyl sulfate + ADP + H(+) [RHEA:24152]
